# Pyruvate Metabolism (SMP0063661, PW064642)

Organism: Mus musculus
Category: Metabolite Pathway / Metabolic
Propagated by homology from PW000054

## Summary
Pyruvate is an intermediate compound in the metabolism of fats, proteins, and carbohydrates. It can be formed from glucose via glycolysis or the transamination of alanine. It can be converted into Acetyl-CoA to be used as the primary energy source for the TCA cycle, or converted into oxaloacetate to replenish TCA cycle intermediates. Pyruvate can also be used to synthesize carbohydrates, fatty acids, ketone bodies, alanine, and steroids. In conditions of inssuficient oxygen or in cells with few mitochondria, pyruvate is reduced to lactate in order to re-oxidize NADH back into NAD+ Pyruvate participates in several key reactions and pathways. In glycolysis, phosphoenolpyruvate (PEP) is converted to pyruvate by pyruvate kinase in an highly exergonic and irreversible reaction. In gluconeogenesis, pyruvate carboxylase and PEP carboxykinase are needed to catalyze the conversion of pyruvate to PEP. In fatty acid synthesis, the pyruvate dehydrogenase complex decarboxylates pyruvate to produce acetyl-CoA. In gluconeogenesis, the carboxylation by pyruvate carboxylase produces oxaloacetate. The fate of pyruvate depends on the cell energy charge. In cells or tissues with a high energy charge pyruvate is directed toward gluconeogenesis, but when the energy charge is low pyruvate is preferentially oxidized to CO2 and H2O in the TCA cycle, with generation of 15 equivalents of ATP per pyruvate. The enzymatic activities of the TCA cycle are located in the mitochondrion. When transported into the mitochondrion, pyruvate encounters two principal metabolizing enzymes: pyruvate carboxylase (a gluconeogenic enzyme) and pyruvate dehydrogenase (PDH). With a high cell-energy charge, acetyl-CoA, is able allosterically to activate pyruvate carboxylase, directing pyruvate toward gluconeogenesis. When the energy charge is low CoA is not acylated, pyruvate carboxylase is inactive, and pyruvate is preferentially metabolized via the PDH complex and the enzymes of the TCA cycle to CO2 and H2O.

## Reactions
1. Adenosine monophosphate + Acetoacetyl-CoA + Pyrophosphate => Acetyl adenylate + Adenosine triphosphate + Acetaldehyde; enzyme: Acyl-CoA synthetase family member 3, mitochondrial (Acsf3); EC 6.2.1.1; in Cytosol
2. Acetaldehyde + NAD + Water => Hydrogen Ion + Acetic acid + NADH; enzyme: Aldehyde dehydrogenase, mitochondrial (Aldh16a1); EC 1.2.1.3; in Mitochondrion
3. Adenosine triphosphate + Acetic acid <=> Acetyl adenylate + Pyrophosphate; enzyme: Acyl-CoA synthetase family member 3, mitochondrial (Acsf3); EC 6.2.1.1; in Cytoplasm
4. S-Lactoylglutathione <=> Pyruvaldehyde + Glutathione; enzyme: Lactoylglutathione lyase; EC 4.4.1.5; in Cytoplasm
5. Acetylphosphate + Water => Acetic acid + Phosphoric acid; EC 3.6.1.7; in Cytoplasm
6. Water + S-Lactoylglutathione => D-Lactic acid + Hydrogen Ion + Glutathione; EC 3.1.2.6; in Cytoplasm
7. 2 Ferricytochrome c + D-Lactic acid <=> 2 Ferrocytochrome c + 2 Hydrogen Ion + Pyruvic acid; EC 1.1.2.4; in Mitochondrion
8. Pyruvic acid + Adenosine triphosphate <=> Adenosine diphosphate + Phosphoenolpyruvic acid; enzyme: Pyruvate kinase PKLR (Pkm); EC 2.7.1.40; in Cytoplasm
9. Pyruvic acid + Hydrogen carbonate + Adenosine triphosphate => Oxalacetic acid + Adenosine diphosphate + Phosphate; enzyme: Pyruvate carboxylase, mitochondrial (Cad); EC 6.4.1.1; in Cytoplasm
10. Oxalacetic acid + Guanosine triphosphate <=> Carbon dioxide + Phosphoenolpyruvic acid + Guanosine diphosphate; enzyme: Phosphoenolpyruvate carboxykinase [GTP], mitochondrial (Pck2); EC 4.1.1.32; in Cytoplasm
11. NAD + L-Malic acid <=> Hydrogen Ion + NADH + Oxalacetic acid; enzyme: Malate dehydrogenase, cytoplasmic (Mdh1); in Cytoplasm
12. Hydrogen Ion + NADPH + Lactaldehyde => Propylene glycol + NADP; EC 1.1.1.21; in Cytoplasm
13. L-Malic acid [Mitochondrion] + NADP [Mitochondrion] <=> Carbon dioxide [Mitochondrion] + Hydrogen Ion [Cytoplasm] + Pyruvic acid [Cytoplasm] + NADPH [Mitochondrion]; enzyme: NADP-dependent malic enzyme in Cytoplasm
14. D-Lactaldehyde + NAD <=> Hydrogen Ion + Pyruvaldehyde + NADH; enzyme: D-3-phosphoglycerate dehydrogenase (Phgdh); in Cytoplasm
15. L-Lactic acid + NAD <=> Pyruvic acid + Hydrogen Ion + NADH; EC 1.1.1.27; in Cytoplasm
16. Acetoacetyl-CoA + Coenzyme A => 2 Acetyl-CoA; enzyme: Acetyl-CoA acetyltransferase, mitochondrial; EC 2.3.1.9; in Mitochondrion
17. Water + Acetyl-CoA => Coenzyme A + Acetic acid; EC 3.1.2.1; in Cytoplasm
18. Hydrogen carbonate + Adenosine triphosphate + Acetyl-CoA => Malonyl-CoA + Phosphoric acid + Adenosine diphosphate; in Cytoplasm
19. Lipoamide + Pyruvic acid => Carbon dioxide + S-Acetyldihydrolipoamide-E; enzyme: Pyruvate dehydrogenase E1 (Bckdhb); EC 1.2.4.1; in Mitochondrion
20. Coenzyme A + S-Acetyldihydrolipoamide-E => Dihydrolipoamide + Acetyl-CoA; enzyme: Pyruvate dehydrogenase protein X component, mitochondrial (Pdhx); EC 2.3.1.12; in Cytoplasm
21. NAD + Dihydrolipoamide => Lipoamide + Hydrogen Ion + NADH; enzyme: Dihydrolipoyl dehydrogenase E3 (Txnrd2); EC 1.8.1.4; in Mitochondrion

## Linked pathways
Ketone Body Metabolism (SMP0000071) via Acetoacetyl-CoA; Valine, Leucine, and Isoleucine Degradation (SMP0000032) via Pyruvic acid; Glycolysis (SMP0000040) via Phosphoenolpyruvic acid; Nicotinate and Nicotinamide Metabolism (SMP0000048) via Pyruvic acid; Citric Acid Cycle (SMP0000057) via Oxalacetic acid; Glycine and Serine Metabolism (SMP0000004) via Pyruvaldehyde; Propanoate Metabolism (SMP0000016) via Acetyl-CoA

## Proteins
Thioredoxin reductase 2, mitochondrial (Txnrd2, Q9JLT4); Phosphoenolpyruvate carboxykinase [GTP], mitochondrial (Pck2, Q8BH04); D-3-phosphoglycerate dehydrogenase (Phgdh, Q61753); Pyruvate dehydrogenase protein X component, mitochondrial (Pdhx, Q8BKZ9); 2-oxoisovalerate dehydrogenase subunit beta, mitochondrial (Bckdhb, Q6P3A8); Pyruvate kinase PKM (Pkm, Q91YI8); CAD protein (Cad, B2RQC6); Ferricytochrome c; Ferrocytochrome c; Aldehyde dehydrogenase family 16 member A1 (Aldh16a1, Q571I9); Malate dehydrogenase, cytoplasmic (Mdh1, P14152); Acyl-CoA synthetase family member 3, mitochondrial (Acsf3, Q3URE1)

## Metabolites
Acetaldehyde; Acetic acid; Acetoacetyl-CoA; Acetyl adenylate; Acetyl-CoA; Acetylphosphate; Adenosine diphosphate; Adenosine monophosphate; Adenosine triphosphate; Carbon dioxide; Coenzyme A; D-Lactaldehyde; D-Lactic acid; Dihydrolipoamide; Glutathione; Guanosine diphosphate; Guanosine triphosphate; Hydrogen Ion; Hydrogen carbonate; L-Lactic acid; L-Malic acid; Lactaldehyde; Lipoamide; Malonyl-CoA; NAD; NADH; NADP; NADPH; Oxalacetic acid; Phosphate; Phosphoenolpyruvic acid; Phosphoric acid; Propylene glycol; Pyrophosphate; Pyruvaldehyde; Pyruvic acid; S-Acetyldihydrolipoamide-E; S-Lactoylglutathione; Water

## References
PMID 8446588, PMID 15489334, PMID 17242355, PMID 3036647, PMID 3996406, PMID 3017306, PMID 7579416, PMID 21183079, PMID 10221772